A KEGG organism pathway
Organism: Prauserella marina (Prokaryotes > Bacteria > Actinomycetota > Prauserella)
The steps and any description are KEGG's general ones. This genome's genes are matched to them by orthology.

[Reactions]
- Dolichyl phosphate D-mannose + [Protein]-L-serine <=> Dolichyl phosphate + G13027 (R07620, EC 2.4.1.109). Catalysed by dolichyl-phosphate-mannose-protein mannosyltransferase: BAY61_27095.

The pathway described above: Other types of O-glycan biosynthesis - Prauserella marina
KEGG pathway pmad00514
Class: Metabolism > Glycan biosynthesis and metabolism
